# Inositol phosphate metabolism - Stutzerimonas chloritidismutans
KEGG pathway pchl00562
Organism: Stutzerimonas chloritidismutans (Prokaryotes > Bacteria > other Gammaproteobacteria > Stutzerimonas)
Genes are placed on KEGG's reference pathway by orthology. The organism may not use every step.
Only part of this genome's gene assignments is listed here.
Class: Metabolism > Carbohydrate metabolism

Reactions:
* 3-Oxopropanoate => Acetyl-CoA. 3-Oxopropanoate + CoA + NAD+ <=> Acetyl-CoA + CO2 + NADH + H+ (R00705, EC 1.2.1.18, 1.2.1.27). Catalysed by malonate-semialdehyde dehydrogenase (acetylating) / methylmalonate-semialdehyde dehydrogenase: LLJ08_11680, LLJ08_18155.
* 3-Oxopropanoate => Acetyl-CoA. 3-Oxopropanoate + CoA + NADP+ <=> Acetyl-CoA + CO2 + NADPH + H+ (R00706, EC 1.2.1.18). Catalysed by malonate-semialdehyde dehydrogenase (acetylating) / methylmalonate-semialdehyde dehydrogenase: LLJ08_11680, LLJ08_18155.
* Glycerone phosphate => D-Glyceraldehyde 3-phosphate. D-Glyceraldehyde 3-phosphate <=> Glycerone phosphate (R01015, EC 5.3.1.1). Catalysed by triosephosphate isomerase (TIM): tpiA (LLJ08_04005).
* Phytic acid => D-myo-Inositol 1,2,4,5,6-pentakisphosphate. Phytic acid + H2O <=> D-myo-Inositol 1,2,4,5,6-pentakisphosphate + Orthophosphate (R03371, EC 3.1.3.8). Catalysed by 3-phytase: LLJ08_11560.
